Organism: Homo sapiens

Components:
- PRPSAP2 (Phosphoribosyl pyrophosphate synthase-associated protein 2, UniProt O60256)
- PRPS1L1 (Ribose-phosphate pyrophosphokinase 3, UniProt P21108)
- PRPS1 (Ribose-phosphate pyrophosphokinase 1, UniProt P60891)
- LIPE (Hormone-sensitive lipase, UniProt Q05469)
- PRPSAP1 (Phosphoribosyl pyrophosphate synthase-associated protein 1, UniProt Q14558)
- IVNS1ABP (Influenza virus NS1A-binding protein, UniProt Q9Y6Y0)

hu.MAP: huMAP3_01114.1
Evidence: machine learning method evidence used in automatic assertion (ECO:0008004)

Complex: Predicted complex IVNS1ABP-LIPE-PRPS1-PRPS1L1 and others
Complex Portal accession: CPX-11914